alpha-Linolenic acid metabolism in Lodderomyces elongisporus (strain ATCC 11503 / CBS 2605 / JCM 1781 / NBRC 1676 / NRRL YB-4239)
Subsystem of Path2Models BMID000000140951, a genome-scale metabolic model of Lodderomyces elongisporus (strain ATCC 11503 / CBS 2605 / JCM 1781 / NBRC 1676 / NRRL YB-4239). It holds 8 reactions and 6 genes.
The model assigns no subsystems; reactions are grouped by the KEGG pathway of their KEGG reaction, so a group may be only a fragment of its pathway. Arrows are two-way because the pipeline did not curate directions.

1. R07896 (MNXR60557_i), EC 1.3.3.6
   FADH2 + OPC4-trans-2-enoyl-CoA ⇌ OPC4-CoA + FAD  (intracellular)
   Genes: LELG_02916 or LELG_02931

2. R07895 (MNXR17654_i), EC 2.3.1.16
   CoA + OPC6-3-ketoacyl-CoA ⇌ acetyl-CoA(4-) + OPC4-CoA  (intracellular)
   Genes: LELG_01241 or LELG_02195 or LELG_05753

3. R07899 (MNXR17658_i), EC 2.3.1.16
   CoA + OPC4-3-ketoacyl-CoA ⇌ acetyl-CoA(4-) + jasmonoyl-CoA  (intracellular)
   Genes: LELG_01241 or LELG_02195 or LELG_05753

4. R07891 (MNXR17650_i), EC 2.3.1.16
   CoA + OPC8-3-ketoacyl-CoA ⇌ acetyl-CoA(4-) + OPC6-CoA  (intracellular)
   Genes: LELG_01241 or LELG_02195 or LELG_05753

5. R07892 (MNXR60556_i), EC 1.3.3.6
   FADH2 + OPC6-trans-2-enoyl-CoA ⇌ OPC6-CoA + FAD  (intracellular)
   Genes: LELG_02916 or LELG_02931

6. R07888 (MNXR60555_i), EC 1.3.3.6
   FADH2 + OPC8-trans-2-enoyl-CoA ⇌ OPC8-CoA + FAD  (intracellular)
   Genes: LELG_02916 or LELG_02931

7. R07859 (MNXR48832_i), EC 3.1.1.4
   alpha-linolenate + 1-acylglycerophosphocholine ⇌ a 1,2-diacyl-sn-glycero-3-phosphocholine + H2O  (intracellular)
   Genes: LELG_02304

8. R07860 (MNXR60536_i), EC 3.1.1.32
   2-acylglycerophosphocholine + alpha-linolenate ⇌ a 1,2-diacyl-sn-glycero-3-phosphocholine + H2O  (intracellular)
   Genes: LELG_02304